Sesquiterpenoid and triterpenoid biosynthesis in Haliangium ochraceum (strain DSM 14365 / JCM 11303 / SMP-2)
Subsystem of Path2Models BMID000000140992, a genome-scale metabolic model of Haliangium ochraceum (strain DSM 14365 / JCM 11303 / SMP-2). It holds 3 reactions and 1 gene.
The model assigns no subsystems; reactions are grouped by the KEGG pathway of their KEGG reaction, so a group may be only a fragment of its pathway. Arrows are two-way because the pipeline did not curate directions.

- H2O + Farnesyl diphosphate <-> diphosphate(3-) + germacradienol in the intracellular. 2-trans,6-trans-farnesyl-diphosphate diphosphate-lyase [(1E,4S,5E,7R)-germacra-1(10),5-dien-11-ol-forming] (EC 4.2.3.22, 4.2.3.23), encoded by Hoch_1257. KEGG R07647.
- (-)-geosmin + acetone <-> germacradienol + H2O in the intracellular. germacradienol geosmin-lyase (acetone forming) (EC 4.1.99.16), encoded by Hoch_1257. KEGG R09487.
- Farnesyl diphosphate <-> diphosphate(3-) + (-)-germacrene D in the intracellular. 2-trans,6-trans-farnesyl-diphosphate diphosphate-lyase [(-)-Germacrene D-forming] (EC 4.2.3.22, 4.2.3.75), encoded by Hoch_1257. KEGG R07648.